Organism: Boechera stricta
Source: BstrictaCyc enzyme list, placed on PMN pathways by enzyme name (computationally predicted pathway/genome database)

Reaction steps:
1. lupeol + NADPH + dioxygen + H+ => betulin + NADP+ + H2O (EC 1.14.13)
   enzyme: beta-amyrin 28-monooxygenase, encoded by Bostr.29044s0022
2. betulin + NADPH + H+ + dioxygen => betulinic aldehyde + NADP+ + 2 H2O (EC 1.14.19)
   enzyme: beta-amyrin 28-monooxygenase, encoded by Bostr.29044s0022
3. betulinic aldehyde + NADPH + dioxygen => betulinate + NADP+ + H2O (EC 1.14.13)
   enzyme: beta-amyrin 28-monooxygenase, encoded by Bostr.29044s0022

Genes (1): Bostr.29044s0022

Pathway name: betulinate biosynthesis

Identifier: PWY-7067
Pathway class: Triterpenoid Biosynthesis
Linked pathways: lupeol -> lupeol biosynthesis
Evidence in the reference record: computational

Summary (from the reference record of this pathway):
Betulinate is a hydroxyl pentacyclic triterpenoic acid that occurs naturally in many plants. As many other triterpenoids betulinate (betulinic acid) has been reported to exhibit a variety of pharmacological effects such as cytotoxic activity [PMID 18835348], activation of insulin secretion in pancreatic β-cells [PMID 14733500], anti-human immunodeficiency virus (HIV) activities [PMID 19520182] and antitumor activity [PMID 20075711] by inducing apoptosis in tumor cells [PMID 15802021]. The cyclization of 2,3-oxidosqualene to form lupeol in this pathway is catalyzed by a oxidosqualene cyclase (lupeol synthase) (see lupeol biosynthesis). A microsomal cytochrome P450-dependent oxidase (CYP716A12) catalyzes a series of oxidation reactions at C-28 of the lupeol backbone which results in the formation of betulinate through the intermediates betulin and probably betulinic aldehyde. The multifunctional lupeol 28-oxidase (CYP716A12) was not only able to carry out the three sequential oxidation steps from lupeol towards betulinate but was also found to catalyze the three-step-oxidation of both α-amyrin to form ursolate (acting as α-amyrin 28-oxidase, see ursolate biosynthesis) and β-amyrin to biosynthesize oleanolate (acting as β-amyrin 28-oxidase, see oleanolate biosynthesis) [PMID 22039103]. Besides the multifunctional Medicago lupeol 28-oxidase another cytochrome P450-dependent oxidase (CYP716A15) has been identified in Vitis vinifera through coexpression analysis and shown to catalyze the same series of oxidations on C-28 of the lupeol core structure to form betulinate [PMID 22039103]. Such multifunctional cytochrome P450's functionalizing substrate backbones with a series of oxidative steps have also been reported in the formation of another triterpenoid, i.e. glycyrrhetinate (see glycyrrhetinate biosynthesis) where β-amyrin 11-oxidase (CYP88D6) and 11-oxo-β-amyrin 30-oxidase (CYP72A154) have been shown to carry out a sequential two (on C-11) and three-step substrate oxidation (on C-30), respectively [PMID 18779566] [PMID 22128119].
